Phosphatidylethanolamine biosynthesis in Caryophanon latum

Class: Phospholipid metabolism. Proteins placed by automatic annotation (unreviewed entries).

Other members. Genes: A6K76_00205 (A0A1C0Z5I7)
